Histidine metabolism - Dermatophagoides farinae (American house dust mite)
KEGG pathway dfr00340
Organism: Dermatophagoides farinae (American house dust mite) (Eukaryotes > Animals > other Arthropods > Chelicerates)
The steps and any description are KEGG's general ones. This genome's genes are matched to them by orthology.
Only part of this genome's gene assignments is listed here.
Class: Metabolism > Amino acid metabolism

## Histidine degradation, histidine => N-formiminoglutamate => glutamate (module M00045, complete in this genome)
Step 1: L-Histidine => Urocanate. L-Histidine <=> Urocanate + Ammonia (R01168, EC 4.3.1.3). Catalysed by histidine ammonia-lyase: 124498793.
Step 2: Urocanate => 4-Imidazolone-5-propanoate. 4-Imidazolone-5-propanoate <=> Urocanate + H2O (R02914, EC 4.2.1.49). Catalysed by urocanate hydratase: 124493158.
Step 3: 4-Imidazolone-5-propanoate => N-Formimino-L-glutamate. 4-Imidazolone-5-propanoate + H2O <=> N-Formimino-L-glutamate (R02288, EC 3.5.2.7). Catalysed by imidazolonepropionase: 124496359.
Step 4: N-Formimino-L-glutamate => N-Formyl-L-glutamate. Reaction R02286.
Step 5: N-Formyl-L-glutamate => L-Glutamate. Reaction R00525.
  Alternative to steps 4-5: N-Formimino-L-glutamate <=> L-Glutamate. 5-Formiminotetrahydrofolate + L-Glutamate <=> Tetrahydrofolate + N-Formimino-L-glutamate (R02287, EC 2.1.2.5). Catalysed by glutamate formiminotransferase / formiminotetrahydrofolate cyclodeaminase: 124494582.

## Further reactions
  Imidazole-4-acetaldehyde => Imidazole-4-acetate. Imidazole-4-acetaldehyde + NAD+ + H2O <=> Imidazole-4-acetate + NADH + H+ (R04065, EC 1.2.1.3). Catalysed by aldehyde dehydrogenase (NAD+): 124492962, 124497378, 124497727; aldehyde dehydrogenase family 7 member A1: Aldh7A1 (124490216).
  Carnosine => L-Histidine. Carnosine + H2O <=> beta-Alanine + L-Histidine (R01166, EC 3.4.13.18). Catalysed by cytosolic nonspecific dipeptidase: Cndp2 (124492451), 124492527.
  L-Histidine => Histamine. L-Histidine <=> Histamine + CO2 (R01167, EC 4.1.1.22). Catalysed by histidine decarboxylase: Hdc (124491035).
  N-Methylhistamine => Methylimidazole acetaldehyde. N-Methylhistamine + H2O + Oxygen <=> Methylimidazole acetaldehyde + Ammonia + Hydrogen peroxide (R04674, EC 1.4.3.4). Catalysed by monoamine oxidase: 124490660, 124490661.
  Methylimidazole acetaldehyde => Methylimidazoleacetic acid. Methylimidazole acetaldehyde + NAD+ + H2O <=> Methylimidazoleacetic acid + NADH + H+ (R04996, EC 1.2.1.5). Catalysed by aldehyde dehydrogenase (NAD(P)+): 124494503, 124495804, 124497638.
  Carnosine => beta-Alanyl-N(pi)-methyl-L-histidine. S-Adenosyl-L-methionine + Carnosine <=> S-Adenosyl-L-homocysteine + beta-Alanyl-N(pi)-methyl-L-histidine (R02144, EC 2.1.1.22). Catalysed by carnosine N-methyltransferase: 124492955.

## Modules complete in this genome
  Histidine degradation, histidine => N-formiminoglutamate => glutamate (M00045)
